Phospholipid biosynthesis in Mergibacter septicus 27517-4-I1

Genome GCF_003265225.1 (Gammaproteobacteria); 8 of 8 orthologous groups present.

- PlsB, Glycerol-3-phosphate O-acyltransferase (COG2937; EC 2.3.1.15): CEP47_RS07525 (WP_261920220.1, 809 aa)
  sn-glycerol 3-phosphate + an acyl-CoA = a 1-acyl-sn-glycero-3-phosphate + CoA
- PlsC, 1-acyl-sn-glycerol-3-phosphate acyltransferase (COG0204; EC 2.3.1.51): CEP47_RS07420 (WP_261920237.1, 244 aa)
  a 1-acyl-sn-glycero-3-phosphate + an acyl-CoA = a 1,2-diacyl-sn-glycero-3-phosphate + CoA
- CdsA, CDP-diglyceride synthetase (COG0575; EC 2.7.7.41): CEP47_RS06530 (WP_261920385.1, 289 aa)
  a 1,2-diacyl-sn-glycero-3-phosphate + CTP + H(+) = a CDP-1,2-diacyl-sn-glycerol + diphosphate
- Cls, Phosphatidylserine/phosphatidylglycerophosphate/cardiolipin synthase (COG1502; EC 2.7.8.8): CEP47_RS02490 (WP_261919572.1, 457 aa), CEP47_RS03775 (WP_261920885.1, 480 aa), CEP47_RS04325 (WP_265482681.1, 483 aa)
  a CDP-1,2-diacyl-sn-glycerol + L-serine = a 1,2-diacyl-sn-glycero-3-phospho-L-serine + CMP + H(+)
- Psd, Phosphatidylserine decarboxylase (COG0688; EC 4.1.1.65): CEP47_RS06880 (WP_261920965.1, 299 aa)
  a 1,2-diacyl-sn-glycero-3-phospho-L-serine + H(+) = a 1,2-diacyl-sn-glycero-3-phosphoethanolamine + CO2
- PgsA, Phosphatidylglycerophosphate synthase (COG0558; EC 2.7.8.5): CEP47_RS02140 (WP_261921007.1, 181 aa)
  a CDP-1,2-diacyl-sn-glycerol + sn-glycerol 3-phosphate = a 1,2-diacyl-sn-glycero-3-phospho-(1'-sn-glycero-3'-phosphate) + CMP + H(+)
- PgpA, Phosphatidylglycerophosphatase A (COG1267; EC 3.1.3.27): CEP47_RS03710 (WP_261920898.1, 165 aa)
  a 1,2-diacyl-sn-glycero-3-phospho-(1'-sn-glycero-3'-phosphate) + H2O = a 1,2-diacyl-sn-glycero-3-phospho-(1'-sn-glycerol) + phosphate
- PgpB, Membrane-associated phospholipid phosphatase (COG0671; EC 3.1.3.27): CEP47_RS02885 (WP_261919497.1, 237 aa), CEP47_RS05950 (WP_261920494.1, 215 aa)
  a 1,2-diacyl-sn-glycero-3-phospho-(1'-sn-glycero-3'-phosphate) + H2O = a 1,2-diacyl-sn-glycero-3-phospho-(1'-sn-glycerol) + phosphate
